Pathway: Oxidative phosphorylation - Bradyrhizobium arachidis
KEGG pathway barh00190
Organism: Bradyrhizobium arachidis (Prokaryotes > Bacteria > Alphaproteobacteria > Bradyrhizobium)
Derived from the reference map by orthology, which does not show that the pathway is active here.
Class: Metabolism > Energy metabolism

## Reactions
  Succinate + Quinone => Fumarate + Hydroquinone. Quinone + Succinate <=> Hydroquinone + Fumarate (R02164, EC 1.3.5.1). Catalysed by succinate dehydrogenase flavoprotein subunit: WN72_01715; succinate dehydrogenase iron-sulfur subunit: WN72_01710; succinate dehydrogenase cytochrome b subunit: sdhC (WN72_01725); succinate dehydrogenase membrane anchor subunit: sdhD (WN72_01720).
  Ubiquinone + NADH + H+ => Ubiquinol + NAD+. Ubiquinone + NADH + H+ + 4 H+ <=> Ubiquinol + NAD+ + 4 H+ (R11945, EC 7.1.1.2). Catalysed by NADH-quinone oxidoreductase subunit A: WN72_27550; NADH-quinone oxidoreductase subunit B: WN72_27545; NADH-quinone oxidoreductase subunit C: WN72_27540; NADH-quinone oxidoreductase subunit D: WN72_27535; NADH-quinone oxidoreductase subunit E: WN72_27525; NADH-quinone oxidoreductase subunit F: WN72_27515; NADH-quinone oxidoreductase subunit G: WN72_27510; NADH-quinone oxidoreductase subunit H: WN72_27505; NADH-quinone oxidoreductase subunit I: WN72_27500; NADH-quinone oxidoreductase subunit J: WN72_27495; NADH-quinone oxidoreductase subunit K: WN72_27490; NADH-quinone oxidoreductase subunit L: WN72_27485; NADH-quinone oxidoreductase subunit M: WN72_27480; NADH-quinone oxidoreductase subunit N: WN72_27475.

## Other genes on the map
  ccoN (WN72_15170): cytochrome-c oxidase, cbb3-type subunit I [K00404; EC 7.1.1.9]
  ccoO (WN72_15175): cytochrome c oxidase cbb3-type subunit II [K00405]
  ccoP (WN72_15185): cytochrome c oxidase cbb3-type subunit III [K00406]
  WN72_15180: cytochrome c oxidase cbb3-type subunit IV [K00407]
  WN72_12650: ubiquinol-cytochrome c reductase cytochrome b/c1 subunit [K00410]
  petA (WN72_12645): ubiquinol-cytochrome c reductase iron-sulfur subunit [K00411; EC 7.1.1.8]
  WN72_18680: cytochrome ubiquinol oxidase subunit I [K00425; EC 7.1.1.7]
  cydB (WN72_18685): cytochrome d ubiquinol oxidase subunit II [K00426; EC 7.1.1.7]
  WN72_01540: inorganic diphosphatase [K01507; EC 3.6.1.1]
  WN72_36260: inorganic diphosphatase [K01507; EC 3.6.1.1]
  WN72_45330: F-type H+-transporting ATPase subunit a [K02108]
  WN72_45345: ATP F0F1 synthase subunit B [K02109]
  WN72_45335: F-type H+-transporting ATPase subunit c [K02110]
  WN72_02085: F0F1 ATP synthase subunit alpha [K02111; EC 7.1.2.2, 7.2.2.1]
  atpD (WN72_02095): F0F1 ATP synthase subunit beta [K02112; EC 7.1.2.2, 7.2.2.1]
  WN72_02080: F-type H+-transporting ATPase subunit delta [K02113]
  atpC (WN72_02100): F-type H+-transporting ATPase subunit epsilon [K02114]
  WN72_02090: F-type H+-transporting ATPase subunit gamma [K02115]
  WN72_45410: protoheme IX farnesyltransferase [K02257; EC 2.5.1.141]
  WN72_45400: cytochrome c oxidase assembly protein subunit 11 [K02258]
  WN72_27830: heme A synthase [K02259; EC 1.17.99.9]
  WN72_20335: cytochrome c oxidase subunit I [K02274; EC 7.1.1.9]
  WN72_25195: cytochrome C oxidase subunit I [K02274; EC 7.1.1.9]
  ctaD (WN72_45415): cytochrome c oxidase subunit I [K02274; EC 7.1.1.9]
  WN72_20340: cytochrome c oxidase subunit II [K02275; EC 7.1.1.9]
  WN72_25200: cytochrome C oxidase subunit II [K02275; EC 7.1.1.9]
  coxB (WN72_45420): cytochrome c oxidase subunit II [K02275; EC 7.1.1.9]
  WN72_20325: bb3-type cytochrome oxidase subunit IV [K02276; EC 7.1.1.9]
  WN72_20330: cytochrome-c oxidase [K02276; EC 7.1.1.9]
  WN72_45395: cytochrome c oxidase subunit 3 [K02276; EC 7.1.1.9]
  WN72_20320: cytochrome C oxidase subunit IV [K02277; EC 7.1.1.9]
  cyoA (WN72_03270): ubiquinol oxidase subunit II [K02297; EC 7.1.1.3]
  WN72_14905: cytochrome ubiquinol oxidase subunit II [K02297; EC 7.1.1.3]
  cyoB (WN72_03265): cytochrome o ubiquinol oxidase subunit I [K02298; EC 7.1.1.3]
  cyoB (WN72_14910): cytochrome o ubiquinol oxidase subunit I [K02298; EC 7.1.1.3]
  cyoC (WN72_03260): cytochrome o ubiquinol oxidase subunit III [K02299]
  WN72_14915: cytochrome o ubiquinol oxidase subunit III [K02299]
  cyoD (WN72_03255): cytochrome o ubiquinol oxidase subunit IV [K02300]
  cyoD (WN72_14920): cytochrome o ubiquinol oxidase subunit IV [K02300]
  WN72_34500: NAD(P)/FAD-dependent oxidoreductase [K03885; EC 1.6.5.9]
  WN72_41135: NAD(P)/FAD-dependent oxidoreductase [K03885; EC 1.6.5.9]
  WN72_46325: NAD(P)/FAD-dependent oxidoreductase [K03885; EC 1.6.5.9]
  WN72_19395: hypothetical protein [K08738]
  WN72_42600: cytochrome C [K08738]
  WN72_42870: cytochrome c family protein [K08738]
  ppk2 (WN72_07930): polyphosphate kinase 2 [K22468; EC 2.7.4.34]
  ppk2 (WN72_15470): polyphosphate kinase 2 [K22468; EC 2.7.4.34]
  ppk2 (WN72_18250): polyphosphate kinase 2 [K22468; EC 2.7.4.34]

## Modules complete in this genome
  Cytochrome c oxidase, cbb3-type (M00156)
  NADH:quinone oxidoreductase, prokaryotes (M00144)
  Succinate dehydrogenase, prokaryotes (M00149)
  Cytochrome bc1 complex respiratory unit (M00151)
  Cytochrome c oxidase, prokaryotes (M00155)
  Cytochrome o ubiquinol oxidase (M00417)
  F-type ATPase, prokaryotes and chloroplasts (M00157)
